Pathway: Leishmaniasis - Perognathus longimembris pacificus (Pacific pocket mouse)
KEGG pathway plop05140
Organism: Perognathus longimembris pacificus (Pacific pocket mouse) (Eukaryotes > Animals > Mammals > Rodents)
The steps and any description are KEGG's general ones. This genome's genes are matched to them by orthology.
Class: Human Diseases > Infectious disease: parasitic

## Interactions and regulation (reference wiring, genes placed by orthology)
Key: -> activation, -| inhibition, => induced expression, =| repressed expression, --- binding, -+- dissociation, ..> indirect effect, -/- lost interaction, ... state change.
Tlr4/Tlr2 -> Myd88/125345116 [MYD88]
Tlr4/Tlr2 -> Nos2 (indirect effect)
Myd88/125345116 [MYD88] -> Irak1/Irak4
Irak1/Irak4 -> Traf6
Traf6 -> the complex of Tab1/Tab2 + Map3k7
the complex of Tab1/Tab2 + Map3k7 -> Nfkbib/Nfkbia (phosphorylation, indirect effect)
Nfkbib/Nfkbia -+- Nfkb1/Rela
Nfkb1/Rela => Il1a; Il1b; Il12a/Il12b; Tnf
Nos2 -> Nitric oxide
Il10 -| Nos2 (indirect effect)
C3 --- Itgb2 group (Itgb2, 125340317 [ITGAM], 125345006 [ITGB2], 125351175 [ITGB2])
Itgb2 group -> Ptgs2 (indirect effect)
Ptgs2 -> Prostaglandin E2
Tgfb1/Tgfb2/Tgfb3 -| Nos2 (indirect effect)
Fcgr1a/125359222 [FCGR2A]/125359220 [FCGR3] -> Mapk13 group (Mapk13, Mapk14, Mapk11, Mapk12); Ptgs2 (indirect effect)
Mapk13 group => Nos2; Il12a/Il12b
N-Acylsphingosine -| Prkcb
N-Acylsphingosine -| Mapk3/Mapk1 (indirect effect)
Prkcb -> the complex of Ncf2 + Ncf4 + Ncf1
Prkcb -> Mapk3/Mapk1 (phosphorylation)
the complex of Ncf2 + Ncf4 + Ncf1 -+- the complex of Cybb + 125358089 [CYBA]
Mapk3/Mapk1 -> Elk1; Jun (phosphorylation)
Elk1 => Fos
Ifng --- the complex of Ifngr1 + Ifngr2
the complex of Ifngr1 + Ifngr2 --- Jak1/Jak2
the complex of Ifngr1 + Ifngr2 => Marcksl1 (indirect effect)
Jak1/Jak2 -> Stat1 (phosphorylation)
Stat1 => Nos2; Il12a/Il12b; 125352188 [MHC2] group (125352188 [MHC2], 125352379 [MHC2], 125352715 [MHC2], 125352717 [MHC2], 125352718 [MHC2], 125352720 [MHC2], 125352723 [MHC2], 125352725 [MHC2], 125352726 [MHC2], 125352727 [MHC2], 125352728 [MHC2], 125352729 [MHC2], 125352734 [MHC2], 125353511 [MHC2])

## Genes
Nfkb1 (125341680): nuclear factor NF-kappa-B p105 subunit isoform X1 [K02580]
Nfkbib (125338829): NF-kappa-B inhibitor beta [K02581]
Tnf (125352808): tumor necrosis factor [K03156]
Traf6 (125361532): TNF receptor-associated factor 6 [K03175; EC 2.3.2.27]
125345623: elongation factor 1-alpha 1 [K03231]
Eef1a2 (125353961): elongation factor 1-alpha 2 [K03231]
Eef1a1 (125357049): elongation factor 1-alpha 1 [K03231]
125357243: elongation factor 1-alpha 1-like isoform X1 [K03231]
C3 (125348555): complement C3 [K03990]
Mapk3 (125340801): mitogen-activated protein kinase 3 [K04371; EC 2.7.11.24]
Mapk1 (125349325): mitogen-activated protein kinase 1 [K04371; EC 2.7.11.24]
Elk1 (125343348): ETS domain-containing protein Elk-1 isoform X1 [K04375]
Fos (125363230): protein c-Fos [K04379]
Il1a (125356088): interleukin-1 alpha [K04383]
Tab1 (125358195): TGF-beta-activated kinase 1 and MAP3K7-binding protein 1 [K04403]
Tab2 (125357392): TGF-beta-activated kinase 1 and MAP3K7-binding protein 2 [K04404]
Map3k7 (125357128): mitogen-activated protein kinase kinase kinase 7 isoform X1 [K04427; EC 2.7.11.25]
Mapk13 (125352181): mitogen-activated protein kinase 13 [K04441; EC 2.7.11.24]
Mapk14 (125352654): mitogen-activated protein kinase 14 isoform X1 [K04441; EC 2.7.11.24]
Mapk11 (125356681): LOW QUALITY PROTEIN: mitogen-activated protein kinase 11 [K04441; EC 2.7.11.24]
Mapk12 (125357039): mitogen-activated protein kinase 12 isoform X1 [K04441; EC 2.7.11.24]
Jak2 (125339535): tyrosine-protein kinase JAK2 [K04447; EC 2.7.10.2]
Jun (125355221): transcription factor Jun [K04448]
Il1b (125356827): interleukin-1 beta [K04519]
Ifng (125347731): interferon gamma [K04687]
Myd88 (125342411): myeloid differentiation primary response protein MyD88 [K04729]
125345116: myeloid differentiation primary response protein MyD88 [K04729]
Irak1 (125343817): interleukin-1 receptor-associated kinase 1 [K04730; EC 2.7.11.1]
Irak4 (125365792): interleukin-1 receptor-associated kinase 4 [K04733; EC 2.7.11.1]
Nfkbia (125363243): NF-kappa-B inhibitor alpha [K04734]
Rela (125361933): transcription factor p65 isoform X1 [K04735]
Ifngr1 (125357332): interferon gamma receptor 1 [K05132]
Ifngr2 (125351499): interferon gamma receptor 2 [K05133]
Il12a (125351136): interleukin-12 subunit alpha [K05406]
Il12b (125342078): interleukin-12 subunit beta [K05425]
Il10 (125359290): interleukin-10 [K05443]
Itgb1 (125366727): integrin beta-1 [K05719]
125340317: integrin alpha-M-like [K06461]
125359220: low affinity immunoglobulin gamma Fc receptor III [K06463]
125345006: integrin beta-2-like [K06464]
125351175: LOW QUALITY PROTEIN: integrin beta-2-like [K06464]
Itgb2 (125351390): integrin beta-2 isoform X1 [K06464]
125359222: low affinity immunoglobulin gamma Fc receptor II-a [K06472]
Itga4 (125350497): integrin alpha-4 [K06483]
Fcgr1a (125359237): high affinity immunoglobulin gamma Fc receptor I [K06498]
125352188: HLA class II histocompatibility antigen, DM alpha chain [K06752]
125352379: HLA class II histocompatibility antigen, DR beta 4 chain-like [K06752]
125352715: HLA class II histocompatibility antigen, DP beta 1 chain [K06752]
125352717: HLA class II histocompatibility antigen, DP alpha 1 chain isoform X1 [K06752]
125352718: HLA class II histocompatibility antigen, DO alpha chain [K06752]
125352720: HLA class II histocompatibility antigen, DM beta chain [K06752]
125352723: HLA class II histocompatibility antigen, DO beta chain-like isoform X1 [K06752]
125352725: HLA class II histocompatibility antigen, DR beta 3 chain-like isoform X1 [K06752]
125352726: HLA class II histocompatibility antigen, DR beta 4 chain-like isoform X1 [K06752]
125352727: HLA class II histocompatibility antigen, DR beta 4 chain-like [K06752]
125352728: HLA class II histocompatibility antigen, DR beta 5 chain-like [K06752]
125352729: HLA class II histocompatibility antigen, DR beta 5 chain-like [K06752]
125352734: mamu class II histocompatibility antigen, DR alpha chain [K06752]
125353511: LOW QUALITY PROTEIN: HLA class II histocompatibility antigen, DP beta 1 chain-like [K06752]
125358089: cytochrome b-245, alpha polypeptide [K08009]
Ncf2 (125360070): neutrophil cytosolic factor 2 [K08010]
Ncf1 (125368506): neutrophil cytosolic factor 1 [K08011]
Ncf4 (125358669): neutrophil cytosolic factor 4 [K08012]
Tlr2 (125341577): toll-like receptor 2 [K10159]
Tlr4 (125347394): toll-like receptor 4 [K10160]
Jak1 (125355256): tyrosine-protein kinase JAK1 [K11217; EC 2.7.10.2]
Stat1 (125350458): signal transducer and activator of transcription 1-alpha/beta [K11220]
Ptgs2 (125359010): prostaglandin G/H synthase 2 [K11987; EC 1.14.99.1]
Nos2 (125365394): nitric oxide synthase, inducible [K13241; EC 1.14.13.39]
Tgfb1 (125338685): transforming growth factor beta-1 proprotein isoform X1 [K13375]
Tgfb2 (125359114): transforming growth factor beta-2 proprotein isoform X1 [K13376]
Tgfb3 (125363309): transforming growth factor beta-3 proprotein [K13377]
Marcksl1 (125354860): MARCKS-related protein [K13536]
Prkcb (125340531): protein kinase C beta type isoform X1 [K19662; EC 2.7.11.13]
Cybb (125343754): NADPH oxidase 2 [K21421; EC 1.-.-.-]
